Organism: Mycolicibacterium psychrotolerans. Proteins placed by automatic annotation (unreviewed entries).

Sub-pathway: dUMP from dCTP
Step 1 of 1: dCTP deaminase (dUMP-forming) (EC 3.5.4.30). Genes: dcd (MPSYJ_04870, A0A7I7M529)
  dCTP + 2 H2O = dUMP + NH4(+) + diphosphate [RHEA:19205]

Sub-pathway: dUMP from dCTP (dUTP route)
Step 2 of 2: dUTP diphosphatase (EC 3.6.1.23). Genes: dut (MPSYJ_42160, A0A7I7MEZ9)
  dUTP + H2O = dUMP + diphosphate + H(+) [RHEA:10248]

Pathway: dUMP biosynthesis (pyrimidine metabolism) in Mycolicibacterium psychrotolerans.
